S-adenosylmethioninamine biosynthesis in Neisseria sicca ATCC 29256

Class: Amine and polyamine biosynthesis. Proteins placed by automatic annotation (unreviewed entries).

Sub-pathway: S-adenosylmethioninamine from S-adenosyl-L-methionine
Step 1 of 1: adenosylmethionine decarboxylase (EC 4.1.1.50). Genes: speH (NEISICOT_01894, C6M5U5)
  S-adenosyl-L-methionine + H(+) = S-adenosyl 3-(methylsulfanyl)propylamine + CO2 [RHEA:15981]
